AGORA2 Haemophilus parainfluenzae 215035 2 ISO5: Glutathione metabolism
Organism: Haemophilus parainfluenzae 215035 2 ISO5
4 reactions and 8 genes.
Reactions are grouped by the subsystem they have in other AGORA2 strains.

- L-cysteinylglycine + H2O => L-cysteine + Glycine in the cytoplasm. Alanyl Aminopeptidase (Cys-Gly) (EC 3.4.11.1, 3.4.11.2, 3.4.11.23, 3.4.13.-, 3.4.13.18), encoded by Haemophilus_parainfluenzae_215035_2_ISO5__.RAST.CDS.669 or Haemophilus_parainfluenzae_215035_2_ISO5__.RAST.CDS.570 or Haemophilus_parainfluenzae_215035_2_ISO5__.RAST.CDS.1070 or Haemophilus_parainfluenzae_215035_2_ISO5__.RAST.CDS.1456 or Haemophilus_parainfluenzae_215035_2_ISO5__.RAST.CDS.1695.
- ATP + L-cysteine + L-glutamate => ADP + gamma-L-Glutamyl-L-cysteine + H+ + phosphate in the cytoplasm. Gamma-Glutamylcysteine Synthetase (EC 6.3.2.2), encoded by Haemophilus_parainfluenzae_215035_2_ISO5__.RAST.CDS.49.
- ATP + gamma-L-Glutamyl-L-cysteine + Glycine => ADP + Reduced glutathione + H+ + phosphate in the cytoplasm. Glutathione Synthetase (EC 6.3.2.3), encoded by Haemophilus_parainfluenzae_215035_2_ISO5__.RAST.CDS.49 or Haemophilus_parainfluenzae_215035_2_ISO5__.RAST.CDS.656.
- 2 Reduced glutathione + NADP+ <=> Oxidized glutathione + H+ + NADPH in the cytoplasm. glutathione disulfide reductase (EC 1.8.1.7), encoded by Haemophilus_parainfluenzae_215035_2_ISO5__.RAST.CDS.763.

Genes: Haemophilus_parainfluenzae_215035_2_ISO5__.RAST.CDS.669, Haemophilus_parainfluenzae_215035_2_ISO5__.RAST.CDS.570, Haemophilus_parainfluenzae_215035_2_ISO5__.RAST.CDS.1070, Haemophilus_parainfluenzae_215035_2_ISO5__.RAST.CDS.1456, Haemophilus_parainfluenzae_215035_2_ISO5__.RAST.CDS.1695, Haemophilus_parainfluenzae_215035_2_ISO5__.RAST.CDS.49, Haemophilus_parainfluenzae_215035_2_ISO5__.RAST.CDS.763, Haemophilus_parainfluenzae_215035_2_ISO5__.RAST.CDS.656